Pathway: Caprolactam degradation - Xanthomonas oryzae pv. oryzicola BLS256
KEGG pathway xor00930
Organism: Xanthomonas oryzae pv. oryzicola BLS256 (Prokaryotes > Bacteria > other Gammaproteobacteria > Xanthomonas)
Genes are placed on KEGG's reference pathway by orthology. The organism may not use every step.
Class: Metabolism > Xenobiotics biodegradation and metabolism

## Reactions
epsilon-Caprolactone => 6-Hydroxyhexanoic acid. epsilon-Caprolactone + H2O <=> 6-Hydroxyhexanoic acid (R03751, EC 3.1.1.17). Catalysed by gluconolactonase: XOC_0624, XOC_0939.
5-Carboxy-2-pentenoyl-CoA => (3S)-3-Hydroxyadipyl-CoA. 5-Carboxy-2-pentenoyl-CoA + H2O <=> (3S)-3-Hydroxyadipyl-CoA (R06942, EC 4.2.1.17). Catalysed by 3-hydroxyacyl-CoA dehydrogenase / enoyl-CoA hydratase / 3-hydroxybutyryl-CoA epimerase: XOC_3189.
(3S)-3-Hydroxyadipyl-CoA => 3-Oxoadipyl-CoA. (3S)-3-Hydroxyadipyl-CoA + NAD+ <=> 3-Oxoadipyl-CoA + NADH + H+ (R06941, EC 1.1.1.35). Catalysed by 3-hydroxyacyl-CoA dehydrogenase / enoyl-CoA hydratase / 3-hydroxybutyryl-CoA epimerase: XOC_3189.
